Vitamin B6 metabolism in Dorea longicatena ERR1022475
Subsystem of AGORA2 Dorea longicatena ERR1022475, a genome-scale metabolic model of Dorea longicatena ERR1022475, version 2.01. It holds 11 reactions and 12 genes.

1. Erythrose 4-phosphate dehydrogenase, EC 1.2.1.72
   D-Erythrose 4-phosphate + H2O + NAD+ ⇌ 4-Phospho-D-erythronate + 2 H+ + NADH  (cytosol)
   Genes: ERR1022475.contigs.RAST.CDS.329 or ERR1022475.contigs.RAST.CDS.328 or ERR1022475.contigs.RAST.CDS.1110

2. Pyridoxine biosynthesis glutamine amidotransferase, EC 2.4.2.-
   Glyceraldehyde 3-phosphate + L-glutamine + D-ribulose 5-phosphate(2-) → L-glutamate + 3 H2O + H+ + phosphate + Pyridoxal 5-phosphate  (cytosol)
   Genes: ERR1022475.contigs.RAST.CDS.293 or ERR1022475.contigs.RAST.CDS.294

3. O-Phospho-4-hydroxy-L-threonine:2-oxoglutarate aminotransferase, EC 2.6.1.52
   L-glutamate + 2-Oxo-3-hydroxy-4-phosphobutanoate ⇌ 2-Oxoglutarate + O-Phospho-4-hydroxy-L-threonine  (cytosol)
   Genes: ERR1022475.contigs.RAST.CDS.2586

4. 4-Hydroxy-L-threonine synthase, EC 4.2.3.1
   H2O + O-Phospho-4-hydroxy-L-threonine → 4-Hydroxy-L-threonine + phosphate  (cytosol)
   Genes: ERR1022475.contigs.RAST.CDS.2817

5. NAD-dependent threonine 4-phosphate dehydrogenase, EC 1.1.1.262
   NAD+ + O-Phospho-4-hydroxy-L-threonine ⇌ 2-Amino-3-oxo-4-phosphonooxybutyrate + H+ + NADH  (cytosol)
   Genes: ERR1022475.contigs.RAST.CDS.269 or ERR1022475.contigs.RAST.CDS.1059

6. Pyridoxamine Kinase, EC 2.7.1.35
   ATP + Pyridoxamine → ADP + H+ + Pyridoxamine 5-phosphate  (cytosol)
   Genes: ERR1022475.contigs.RAST.CDS.646 or ERR1022475.contigs.RAST.CDS.537

7. Pyridoxamine 5-Phosphate Oxidase, EC 1.4.3.5
   H2O + O2 + Pyridoxamine 5-phosphate → Hydrogen peroxide + Ammonium + Pyridoxal 5-phosphate  (cytosol)
   Genes: ERR1022475.contigs.RAST.CDS.1935

8. Pyridoxal Kinase, EC 2.7.1.35
   ATP + Pyridoxal → ADP + H+ + Pyridoxal 5-phosphate  (cytosol)
   Genes: ERR1022475.contigs.RAST.CDS.537 or ERR1022475.contigs.RAST.CDS.646

9. Pyridoxine Kinase, EC 2.7.1.35
   ATP + Pyridoxine → ADP + H+ + Pyridoxine 5-phosphate  (cytosol)
   Genes: ERR1022475.contigs.RAST.CDS.646 or ERR1022475.contigs.RAST.CDS.537

10. Pyridoxine 5-Phosphate Oxidase, EC 1.4.3.5
   O2 + Pyridoxine 5-phosphate → Hydrogen peroxide + Pyridoxal 5-phosphate  (cytosol)
   Genes: ERR1022475.contigs.RAST.CDS.1935

11. pyridoxine 5-phosphate oxidase (anaerboic, EC 1.4.3.5
   NAD+ + Pyridoxine 5-phosphate → H+ + NADH + Pyridoxal 5-phosphate  (cytosol)